A KEGG organism pathway
Organism: Actinotignum urinale (Prokaryotes > Bacteria > Actinomycetota > Actinotignum)
The steps and any description are KEGG's general ones. This genome's genes are matched to them by orthology.
Only part of this genome's gene assignments is listed here.

## Reactions
- UDP-N-acetyl-alpha-D-glucosamine => UDP-N-acetyl-3-(1-carboxyvinyl)-D-glucosamine. Phosphoenolpyruvate + UDP-N-acetyl-alpha-D-glucosamine <=> UDP-N-acetyl-3-(1-carboxyvinyl)-D-glucosamine + Orthophosphate (R00660, EC 2.5.1.7). Catalysed by UDP-N-acetylglucosamine 1-carboxyvinyltransferase: murA (CJ184_006045).
- UDP-N-acetyl-3-(1-carboxyvinyl)-D-glucosamine => UDP-N-acetylmuramate. UDP-N-acetylmuramate + NAD+ <=> UDP-N-acetyl-3-(1-carboxyvinyl)-D-glucosamine + NADH + H+ (R03191, EC 1.3.1.98). Catalysed by UDP-N-acetylmuramate dehydrogenase: CJ184_004690.
- UDP-N-acetylmuramate => UDP-N-acetylmuramoyl-L-alanine. ATP + UDP-N-acetylmuramate + L-Alanine <=> ADP + Orthophosphate + UDP-N-acetylmuramoyl-L-alanine (R03193, EC 6.3.2.8). Catalysed by UDP-N-acetylmuramate--alanine ligase: murC (CJ184_000570).
- UDP-N-acetylmuramoyl-L-alanine => UDP-N-acetylmuramoyl-L-alanyl-D-glutamate. ATP + UDP-N-acetylmuramoyl-L-alanine + D-Glutamate <=> ADP + Orthophosphate + UDP-N-acetylmuramoyl-L-alanyl-D-glutamate (R02783, EC 6.3.2.9). Catalysed by UDP-N-acetylmuramoylalanine--D-glutamate ligase: murD (CJ184_000585).
- UDP-N-acetylmuramoyl-L-alanyl-gamma-D-glutamyl-L-lysine + D-Alanyl-D-alanine => UDPMurNAc(oyl-L-Ala-D-gamma-Glu-L-Lys-D-Ala-D-Ala). ATP + UDP-N-acetylmuramoyl-L-alanyl-gamma-D-glutamyl-L-lysine + D-Alanyl-D-alanine <=> ADP + Orthophosphate + UDPMurNAc(oyl-L-Ala-D-gamma-Glu-L-Lys-D-Ala-D-Ala) (R04573, EC 6.3.2.10). Catalysed by UDP-N-acetylmuramoyl-tripeptide--D-alanyl-D-alanine ligase: murF (CJ184_000595).
- UDPMurNAc(oyl-L-Ala-D-gamma-Glu-L-Lys-D-Ala-D-Ala) + di-trans,poly-cis-Undecaprenyl phosphate => MurAc(oyl-L-Ala-D-gamma-Glu-L-Lys-D-Ala-D-Ala)-diphospho-undecaprenol. UDPMurNAc(oyl-L-Ala-D-gamma-Glu-L-Lys-D-Ala-D-Ala) + di-trans,poly-cis-Undecaprenyl phosphate <=> UMP + MurAc(oyl-L-Ala-D-gamma-Glu-L-Lys-D-Ala-D-Ala)-diphospho-undecaprenol (R05629, EC 2.7.8.13). Catalysed by phospho-N-acetylmuramoyl-pentapeptide-transferase: mraY (CJ184_000590).
- MurAc(oyl-L-Ala-D-gamma-Glu-L-Lys-D-Ala-D-Ala)-diphospho-undecaprenol => Undecaprenyl-diphospho-N-acetylmuramoyl-(N-acetylglucosamine)-L-alanyl-gamma-D-glutamyl-L-lysyl-D-alanyl-D-alanine. MurAc(oyl-L-Ala-D-gamma-Glu-L-Lys-D-Ala-D-Ala)-diphospho-undecaprenol + UDP-N-acetyl-alpha-D-glucosamine <=> Undecaprenyl-diphospho-N-acetylmuramoyl-(N-acetylglucosamine)-L-alanyl-gamma-D-glutamyl-L-lysyl-D-alanyl-D-alanine + UDP (R05662, EC 2.4.1.227). Catalysed by UDP-N-acetylglucosamine--N-acetylmuramyl-(pentapeptide) pyrophosphoryl-undecaprenol N-acetylglucosamine transferase: murG (CJ184_000575).
- UDP-N-acetylmuramoyl-L-alanyl-D-glutamate => UDP-N-acetylmuramoyl-L-alanyl-gamma-D-glutamyl-meso-2,6-diaminopimelate. ATP + UDP-N-acetylmuramoyl-L-alanyl-D-glutamate + meso-2,6-Diaminoheptanedioate <=> ADP + Orthophosphate + UDP-N-acetylmuramoyl-L-alanyl-gamma-D-glutamyl-meso-2,6-diaminopimelate (R02788, EC 6.3.2.13). Catalysed by UDP-N-acetylmuramoyl-L-alanyl-D-glutamate--2,6-diaminopimelate ligase: CJ184_000600.
- UDP-N-acetylmuramoyl-L-alanyl-gamma-D-glutamyl-meso-2,6-diaminopimelate + D-Alanyl-D-alanine => UDP-N-acetylmuramoyl-L-alanyl-D-glutamyl-6-carboxy-L-lysyl-D-alanyl-D-alanine. ATP + UDP-N-acetylmuramoyl-L-alanyl-gamma-D-glutamyl-meso-2,6-diaminopimelate + D-Alanyl-D-alanine <=> ADP + Orthophosphate + UDP-N-acetylmuramoyl-L-alanyl-D-glutamyl-6-carboxy-L-lysyl-D-alanyl-D-alanine (R04617, EC 6.3.2.10). Catalysed by UDP-N-acetylmuramoyl-tripeptide--D-alanyl-D-alanine ligase: murF.
- UDP-N-acetylmuramoyl-L-alanyl-D-glutamyl-6-carboxy-L-lysyl-D-alanyl-D-alanine + di-trans,poly-cis-Undecaprenyl phosphate => Undecaprenyl-diphospho-N-acetylmuramoyl-L-alanyl-D-glutamyl-meso-2,6-diaminopimeloyl-D-alanyl-D-alanine. UDP-N-acetylmuramoyl-L-alanyl-D-glutamyl-6-carboxy-L-lysyl-D-alanyl-D-alanine + di-trans,poly-cis-Undecaprenyl phosphate <=> UMP + Undecaprenyl-diphospho-N-acetylmuramoyl-L-alanyl-D-glutamyl-meso-2,6-diaminopimeloyl-D-alanyl-D-alanine (R05630, EC 2.7.8.13). Catalysed by phospho-N-acetylmuramoyl-pentapeptide-transferase: mraY.
- Undecaprenyl-diphospho-N-acetylmuramoyl-L-alanyl-D-glutamyl-meso-2,6-diaminopimeloyl-D-alanyl-D-alanine => Undecaprenyl-diphospho-N-acetylmuramoyl-(N-acetylglucosamine)-L-alanyl-D-glutamyl-meso-2,6-diaminopimeloyl-D-alanyl-D-alanine. Undecaprenyl-diphospho-N-acetylmuramoyl-L-alanyl-D-glutamyl-meso-2,6-diaminopimeloyl-D-alanyl-D-alanine + UDP-N-acetyl-alpha-D-glucosamine <=> Undecaprenyl-diphospho-N-acetylmuramoyl-(N-acetylglucosamine)-L-alanyl-D-glutamyl-meso-2,6-diaminopimeloyl-D-alanyl-D-alanine + UDP (R05032, EC 2.4.1.227). Catalysed by UDP-N-acetylglucosamine--N-acetylmuramyl-(pentapeptide) pyrophosphoryl-undecaprenol N-acetylglucosamine transferase: murG.
- UDP-N-acetyl-3-(1-carboxyvinyl)-D-glucosamine => UDP-N-acetylmuramate. UDP-N-acetylmuramate + NADP+ <=> UDP-N-acetyl-3-(1-carboxyvinyl)-D-glucosamine + NADPH + H+ (R03192, EC 1.3.1.98). Catalysed by UDP-N-acetylmuramate dehydrogenase: CJ184_004690.
- D-Alanine <=> D-Alanyl-D-alanine. ATP + 2 D-Alanine <=> ADP + Orthophosphate + D-Alanyl-D-alanine (R01150, EC 6.3.2.4). Catalysed by D-alanine-D-alanine ligase: CJ184_002905, CJ184_006050.
- trans,trans-Farnesyl diphosphate => di-trans,poly-cis-Undecaprenyl diphosphate. trans,trans-Farnesyl diphosphate + 8 Isopentenyl diphosphate <=> di-trans,poly-cis-Undecaprenyl diphosphate + 8 Diphosphate (R06447, EC 2.5.1.31). Catalysed by undecaprenyl diphosphate synthase: uppS (CJ184_006675).
- di-trans,poly-cis-Undecaprenyl diphosphate => di-trans,poly-cis-Undecaprenyl phosphate. di-trans,poly-cis-Undecaprenyl diphosphate + H2O <=> di-trans,poly-cis-Undecaprenyl phosphate + Orthophosphate (R05627, EC 3.6.1.27). Catalysed by undecaprenyl-diphosphatase: CJ184_003310.

## Other genes on the map
- CJ184_000605: penicillin-binding protein 2 [K03587; EC 3.4.16.4]
- CJ184_000580: putative peptidoglycan glycosyltransferase FtsW [K03588; EC 2.4.99.28]
- CJ184_002750: FtsW\/RodA\/SpoVE family cell cycle protein [K03588; EC 2.4.99.28]
- CJ184_002755: penicillin-binding transpeptidase domain-containing protein [K05364]
- CJ184_001990: D-alanyl-D-alanine carboxypeptidase [K07259; EC 3.4.16.4, 3.4.21.-]

This pathway is Peptidoglycan biosynthesis - Actinotignum urinale.
KEGG pathway auu00550
Class: Metabolism > Glycan biosynthesis and metabolism

Peptidoglycan is a macromolecule made of long aminosugar strands cross-linked by short peptides. It forms the cell wall in bacteria surrounding the cytoplasmic membrane. The glycan strands are typically comprised of repeating N-acetylglucosamine (GlcNAc) and N-acetylmuramic acid (MurNAc) disaccharides. Each MurNAc is linked to a peptide of three to five amino acid residues. Disaccharide subunits are first assembled on the cytoplasmic side of the bacterial membrane on a polyisoprenoid anchor (lipid I and II). Polymerization of disaccharide subunits by transglycosylases and cross-linking of glycan strands by transpeptidases occur on the other side of the membrane. Bacterial cell wall biosynthesis inhibitors form a major class of antibiotics.
